Organism: Hordeum vulgare
Source: MapMan bin assignment (PLAZA 5.0)

Genes assigned to this bin (1):
- Horvu_MOREX_6H01G089600

MapMan bin: Carbohydrate metabolism > sorbitol metabolism > aldose 6-phosphate reductase
Identifier: 3.5.1
Parent bin: Carbohydrate metabolism > sorbitol metabolism
